Pathway: Alanine, aspartate and glutamate metabolism - Dactylococcopsis salina
KEGG pathway dsl00250
Organism: Dactylococcopsis salina (Prokaryotes > Bacteria > Cyanobacteriota > Dactylococcopsis)
The steps and any description are KEGG's general ones. This genome's genes are matched to them by orthology.
Only part of this genome's gene assignments is listed here.
Class: Metabolism > Amino acid metabolism

Reactions:
* L-Glutamate <=> Ammonia + 2-Oxoglutarate. L-Glutamate + NADP+ + H2O <=> 2-Oxoglutarate + Ammonia + NADPH + H+ (R00248, EC 1.4.1.4). Catalysed by glutamate dehydrogenase (NADP+): Dacsa_2596.
* L-Glutamate => L-Glutamine. ATP + L-Glutamate + Ammonia <=> ADP + Orthophosphate + L-Glutamine (R00253, EC 6.3.1.2). Catalysed by glutamine synthetase: Dacsa_1565.
* L-Glutamine => Ammonia + L-Glutamate. L-Glutamine + H2O <=> L-Glutamate + Ammonia (R00256, EC 3.5.1.2, 6.3.5.5). Catalysed by carbamoyl-phosphate synthase large subunit: Dacsa_0548; phosphoribosylformylglycinamidine synthase subunit PurQ / glutaminase: Dacsa_0453.
* L-Glutamine => Carbamoyl phosphate. 2 ATP + L-Glutamine + HCO3- + H2O <=> 2 ADP + Orthophosphate + L-Glutamate + Carbamoyl phosphate (R00575, EC 6.3.5.5). Catalysed by carbamoyl-phosphate synthase large subunit: Dacsa_0548.
* L-Aspartate => Oxaloacetate. L-Aspartate + H2O + Oxygen <=> Oxaloacetate + Ammonia + Hydrogen peroxide (R00357, EC 1.4.3.16). Catalysed by L-aspartate oxidase: Dacsa_3146.
* L-Aspartate => N6-(1,2-Dicarboxyethyl)-AMP. GTP + IMP + L-Aspartate <=> GDP + Orthophosphate + N6-(1,2-Dicarboxyethyl)-AMP (R01135, EC 6.3.4.4). Catalysed by adenylosuccinate synthase: Dacsa_2700.

Compounds on the reference map, across all species:
Ammonia; Pyruvate; L-Glutamate; 2-Oxoglutarate; Oxaloacetate; L-Alanine; Succinate; L-Aspartate; L-Glutamine; Fumarate; L-Asparagine; Citrate; Carbamoyl phosphate; Succinate semialdehyde; 4-Aminobutanoate; D-Glucosamine 6-phosphate; D-Aspartate; N-Carbamoyl-L-aspartate; 2-Oxoglutaramate; N-Acetyl-L-aspartate; 2-Oxosuccinamate; 5-Phosphoribosylamine; N-(L-Arginino)succinate; N6-(1,2-Dicarboxyethyl)-AMP; (S)-1-Pyrroline-5-carboxylate; N-Acetylaspartylglutamate; beta-Citryl-L-glutamate; N-Acetylaspartylglutamylglutamate
